1982626.4 (emmamglass/ProbioticsAndWomensHealth): Fructose and mannose metabolism
Organism: Faecalibacillus intestinalis
12 reactions and 32 genes.
The model file names no subsystems; reactions are grouped by the subsystem or pathway that their identifiers have in BiGG, VMH, KEGG or MetaCyc, so a group may be only a fragment of its pathway.
The model names genes by KEGG entries, such as lzh:D1B17_12095. These are probably homologs, not this organism's own genes.

- beta-D-Mannose + Protein N-pros-phosphohistidine <-> D-mannose-6-phosphate + Protein histidine in the cytosol. Protein-N(pai)-phosphohistidine:sugar N(pai)-phosphotransferase (EC 2.7.1.69), encoded by lzh:D1B17_12095 or erm:EYR00_11025 or erm:EYR00_00755 or bcir:C2I06_15495 or spe:Spro_4280 or cpas:Clopa_3924 or bcl:ABC4073 or fro:AALO17_02510 or bcl:ABC4072 or erm:EYR00_00750 or fva:FV113G1_08500 or erm:EYR00_00760.
- D-Mannose1-phosphate <-> D-mannose-6-phosphate in the cytosol. D-Mannose 6-phosphate 1,6-phosphomutase (EC 5.4.2.8), encoded by cter:A606_08755.
- D-mannose-6-phosphate <-> 6-O-phosphonato-beta-D-fructofuranose in the cytosol. D-mannose-6-phosphate aldose-ketose-isomerase (EC 5.3.1.8), encoded by erm:EYR00_09940 or arf:AR1Y2_1253.
- PPi + 6-O-phosphonato-beta-D-fructofuranose <-> Phosphate + H+ + 1,6-di-O-phosphonato-beta-D-fructofuranose in the cytosol. Diphosphate:Beta-D-Fructose-6-Phosphate 1-Phosphotransferase (EC 2.7.1.90), encoded by erm:EYR00_14825 or ebm:SG0102_16270 or erm:EYR00_05475.
- ATP + D-Fructose <-> ADP + H+ + 6-O-phosphonato-beta-D-fructofuranose in the cytosol. ATP:D-fructose 6-phosphotransferase (EC 2.7.1.1, 2.7.1.4), encoded by erm:EYR00_03995.
- D-Fructose + Protein N-pros-phosphohistidine <-> D-fructose-1-phosphate + Protein histidine in the cytosol. Protein-N(pai)-phosphohistidine:sugar N(pai)-phosphotransferase (EC 2.7.1.69), encoded by cbk:CLL_A2296 or ssa:SSA_0222 or cld:CLSPO_c17540.
- D-fructose-1-phosphate <-> D-Glyceraldehyde + Glycerone-phosphate in the cytosol. D-Fructose 1-phosphate D-glyceraldehyde-3-phosphate-lyase (EC 4.1.2.13), encoded by erm:EYR00_01705.
- ATP + D-fructose-1-phosphate <-> ADP + H+ + D-fructose-1,6-bisphosphate in the cytosol. Fructose-1-Phosphate Kinase (EC 2.7.1.56), encoded by cbv:U729_1650.
- D-Mannitol + Protein N-pros-phosphohistidine <-> 1-O-phosphonato-D-mannitol + Protein histidine in the cytosol. Protein-N(pai)-phosphohistidine:sugar N(pai)-phosphotransferase (EC 2.7.1.69), encoded by dat:HRM2_08670.
- D-Allose 6-phosphate <-> Allulose 6-phosphate in the cytosol. D-Allose-6-Phosphate Aldose-Ketose-Isomerase (EC 5.3.1.-), encoded by erm:EYR00_00570 or erm:EYR00_14395 or xfu:XFF4834R_chr00830.
- D-Mannose1-phosphate + GTP -> GDP-mannose + PPi in the cytosol. Mannose-1-Phosphate Guanylyltransferase (EC 2.7.7.13), encoded by sbu:SpiBuddy_0461 or rum:CK1_06230 or ful:C4N20_04100.
- alpha-L-Rhamnose <-> L-Rhamnulose in the cytosol. L-Rhamnose ketol-isomerase (EC 5.3.1.14), encoded by srat:FY406_01160.